Organism: Daucus carota
Source: MapMan bin assignment (PLAZA 5.0)

Synthase (15):
DCAR_028068 DCAR_002024 DCAR_015711 DCAR_024377 DCAR_010255 DCAR_013785 DCAR_029596 DCAR_016418 DCAR_009803 DCAR_024386 DCAR_026569 DCAR_014339 DCAR_013009 DCAR_016420 DCAR_016901

Regulatory beta-1,3 glucanase (5):
DCAR_001985, DCAR_003212, DCAR_003430, DCAR_004227, DCAR_030255

Regulatory beta-1,3 glucanase (1):
DCAR_006565

MapMan bin: Cell wall organisation > callose
Identifier: 21.7
Parent bin: Cell wall organisation
Child terms with annotated genes: Cell wall organisation > callose > callose synthase (15); Cell wall organisation > callose > regulatory beta-1,3 glucanase (pdBG) (5); Cell wall organisation > callose > regulatory beta-1,3 glucanase (BG_ppap) (1)
